Organism: Nicotiana tabacum
Source: PlantRegMap

Genes with the motif in their promoter (731):
LOC107759150, LOC107759239, LOC107759323, LOC107759378, LOC107759393, LOC107759452, LOC107759606, LOC107759687, LOC107759834, LOC107759860, LOC107759907, LOC107759941, LOC107760025, LOC107760154, LOC107760206, LOC107760610, LOC107760689, LOC107760743, LOC107760782, LOC107760802, LOC107761087, LOC107761176, LOC107761305, LOC107761337, LOC107761534,
LOC107761656, LOC107761754, LOC107761771, LOC107762028, LOC107762136, LOC107762191, LOC107762264, LOC107762436, LOC107762839, LOC107762857, LOC107763051, LOC107763092, LOC107763201, LOC107763292, LOC107763296, LOC107763365, LOC107763396, LOC107763555, LOC107763592, LOC107763737, LOC107763860, LOC107763935, LOC107764029, LOC107764037, LOC107764079,
LOC107764132, LOC107764417, LOC107764774, LOC107764880, LOC107765194, LOC107765284, LOC107765308, LOC107765326, LOC107765352, LOC107765495, LOC107765562, LOC107765813, LOC107765864, LOC107765878, LOC107765974, LOC107765975, LOC107766027, LOC107766212, LOC107766230, LOC107766232, LOC107766427, LOC107766463, LOC107766482, LOC107766787, LOC107766882,
LOC107767144, LOC107767354, LOC107767514, LOC107767545, LOC107767967, LOC107767988, LOC107768062, LOC107768449, LOC107768453, LOC107768587, LOC107768755, LOC107768797, LOC107768903, LOC107769179, LOC107769340, LOC107769372, LOC107769447, LOC107769461, LOC107769462, LOC107769694, LOC107769701, LOC107769756, LOC107769860, LOC107769861, LOC107770045,
LOC107770172, LOC107770211, LOC107770355, LOC107770375, LOC107770911, LOC107770943, LOC107771124, LOC107771361, LOC107771480, LOC107771572, LOC107771679, LOC107771815, LOC107771857, LOC107771931, LOC107771960, LOC107771972, LOC107772018, LOC107772055, LOC107772352, LOC107772432, LOC107772469, LOC107772706, LOC107772733, LOC107772753, LOC107772757,
LOC107773298, LOC107773323, LOC107773365, LOC107773566, LOC107773741, LOC107773850, LOC107774001, LOC107774068, LOC107774273, LOC107774277, LOC107774313, LOC107774380, LOC107774384, LOC107774403, LOC107774567, LOC107774799, LOC107774831, LOC107775107, LOC107775287, LOC107775425, LOC107775703, LOC107775803, LOC107775844, LOC107775929, LOC107775992,
LOC107776073, LOC107776219, LOC107776263, LOC107776386, LOC107776518, LOC107776769, LOC107776781, LOC107776874, LOC107776925, LOC107776936, LOC107776957, LOC107776985, LOC107777048, LOC107777060, LOC107777082, LOC107777251, LOC107777403, LOC107777804, LOC107777811, LOC107777864, LOC107777951, LOC107777999, LOC107778085, LOC107778298, LOC107778377,
LOC107778537, LOC107778822, LOC107778870, LOC107778911, LOC107778937, LOC107778963, LOC107779017, LOC107779024, LOC107779112, LOC107779162, LOC107779172, LOC107779203, LOC107779275, LOC107779367, LOC107779406, LOC107779444, LOC107779452, LOC107779453, LOC107779793, LOC107779817, LOC107779984, LOC107780232, LOC107780507, LOC107780548, LOC107780682,
LOC107780707, LOC107780726, LOC107780795, LOC107780815, LOC107780918, LOC107781216, LOC107781442, LOC107781607, LOC107781660, LOC107781664, LOC107781676, LOC107781745, LOC107781771, LOC107781937, LOC107781942, LOC107782188, LOC107782268, LOC107782300, LOC107782410, LOC107782415, LOC107782552, LOC107782625, LOC107782737, LOC107782801, LOC107782989,
LOC107782998, LOC107783011, LOC107783386, LOC107783440, LOC107783476, LOC107783563, LOC107783617, LOC107783785, LOC107783791, LOC107783832, LOC107783987, LOC107784133, LOC107784142, LOC107784169, LOC107784221, LOC107784293, LOC107784469, LOC107784573, LOC107784583, LOC107784686, LOC107784788, LOC107784825, LOC107784859, LOC107785094, LOC107785338,
LOC107785527, LOC107785583, LOC107785717, LOC107785734, LOC107785740, LOC107785752, LOC107785800, LOC107785901, LOC107786053, LOC107786184, LOC107786351, LOC107786562, LOC107786697, LOC107786819, LOC107786953, LOC107787006, LOC107787008, LOC107787100, LOC107787137, LOC107787215, LOC107787284, LOC107787290, LOC107787408, LOC107787668, LOC107787731,
LOC107787828, LOC107787880, LOC107788048, LOC107788381, LOC107788432, LOC107788443, LOC107788577, LOC107788820, LOC107788960, LOC107788961, LOC107789009, LOC107789097, LOC107789271, LOC107789629, LOC107789683, LOC107789818, LOC107789970, LOC107790111, LOC107790133, LOC107790138, LOC107790254, LOC107790284, LOC107790389, LOC107790485, LOC107790498,
LOC107790625, LOC107790692, LOC107790702, LOC107790974, LOC107791087, LOC107791261, LOC107791447, LOC107791526, LOC107791546, LOC107791745, LOC107791755, LOC107791757, LOC107791787, LOC107791831, LOC107792084, LOC107792164, LOC107792292, LOC107792333, LOC107792414, LOC107792520, LOC107792623, LOC107792733, LOC107792742, LOC107792905, LOC107792919,
LOC107792974, LOC107793180, LOC107793197, LOC107793218, LOC107793350, LOC107793572, LOC107793615, LOC107793725, LOC107793934, LOC107793957, LOC107794147, LOC107794212, LOC107794226, LOC107794379, LOC107794386, LOC107794495, LOC107794540, LOC107794632, LOC107794810, LOC107794812, LOC107794924, LOC107795229, LOC107795323, LOC107795601, LOC107795706,
LOC107795806, LOC107795850, LOC107795944, LOC107796056, LOC107796057, LOC107796135, LOC107796303, LOC107796585, LOC107796654, LOC107796675, LOC107796714, LOC107796879, LOC107796946, LOC107796976, LOC107797054, LOC107797207, LOC107797292, LOC107797313, LOC107797506, LOC107797555, LOC107797631, LOC107797695, LOC107797940, LOC107798221, LOC107798278,
LOC107798340, LOC107798463, LOC107798609, LOC107798772, LOC107798815, LOC107798877, LOC107798889, LOC107798950, LOC107799106, LOC107799213, LOC107799233, LOC107799234, LOC107799433, LOC107799456, LOC107799602, LOC107799806, LOC107800099, LOC107800103, LOC107800117, LOC107800171, LOC107800344, LOC107800413, LOC107800452, LOC107800543, LOC107800567,
LOC107800589, LOC107800595, LOC107800661, LOC107800739, LOC107800783, LOC107800799, LOC107800817, LOC107800987, LOC107801040, LOC107801229, LOC107801283, LOC107801286, LOC107801355, LOC107801393, LOC107801395, LOC107801426, LOC107801514, LOC107801543, LOC107801595, LOC107801747, LOC107801794, LOC107801825, LOC107801899, LOC107802080, LOC107802086,
LOC107802158, LOC107802325, LOC107802331, LOC107802510, LOC107802525, LOC107802607, LOC107802671, LOC107802672, LOC107802754, LOC107802899, LOC107802957, LOC107803001, LOC107803050, LOC107803419, LOC107803524, LOC107803543, LOC107803545, LOC107803625, LOC107803648, LOC107803783, LOC107803786, LOC107803870, LOC107804138, LOC107804156, LOC107804173,
LOC107804352, LOC107804387, LOC107804515, LOC107804615, LOC107804660, LOC107804766, LOC107804957, LOC107805120, LOC107805239, LOC107805345, LOC107805511, LOC107805541, LOC107805624, LOC107805771, LOC107805938, LOC107805999, LOC107806359, LOC107806418, LOC107806459, LOC107806610, LOC107806768, LOC107806844, LOC107806931, LOC107806966, LOC107807082,
LOC107807090, LOC107807122, LOC107807192, LOC107807203, LOC107807490, LOC107807567, LOC107807676, LOC107807755, LOC107807793, LOC107807979, LOC107808000, LOC107808128, LOC107808673, LOC107808848, LOC107809068, LOC107809136, LOC107809190, LOC107809191, LOC107809272, LOC107809435, LOC107809460, LOC107809482, LOC107809561, LOC107809580, LOC107809825,
LOC107809904, LOC107809926, LOC107810121, LOC107810239, LOC107810245, LOC107810334, LOC107810607, LOC107810613, LOC107810636, LOC107810874, LOC107810945, LOC107811024, LOC107811165, LOC107811228, LOC107811283, LOC107811362, LOC107811397, LOC107811602, LOC107811619, LOC107811638, LOC107811729, LOC107811888, LOC107811933, LOC107811947, LOC107811987,
LOC107812065, LOC107812149, LOC107812226, LOC107812248, LOC107812454, LOC107812550, LOC107812659, LOC107812670, LOC107812671, LOC107812833, LOC107813046, LOC107813247, LOC107813341, LOC107813437, LOC107813504, LOC107813527, LOC107813581, LOC107813648, LOC107813734, LOC107813990, LOC107813993, LOC107814441, LOC107814550, LOC107814608, LOC107814630,
LOC107814699, LOC107814806, LOC107814807, LOC107814879, LOC107814946, LOC107814969, LOC107815009, LOC107815104, LOC107815144, LOC107815184, LOC107815230, LOC107815398, LOC107815434, LOC107815502, LOC107815553, LOC107815736, LOC107815932, LOC107815940, LOC107816003, LOC107816315, LOC107816500, LOC107816655, LOC107816738, LOC107816918, LOC107817001,
LOC107817123, LOC107817368, LOC107817485, LOC107817715, LOC107817842, LOC107817858, LOC107818117, LOC107818317, LOC107818383, LOC107818460, LOC107818461, LOC107818814, LOC107818935, LOC107819051, LOC107819119, LOC107819303, LOC107819331, LOC107819448, LOC107819533, LOC107819779, LOC107819823, LOC107819976, LOC107820429, LOC107820561, LOC107820584,
LOC107820927, LOC107821036, LOC107821047, LOC107821068, LOC107821348, LOC107821359, LOC107821402, LOC107821505, LOC107821527, LOC107821560, LOC107821605, LOC107821690, LOC107821703, LOC107821881, LOC107821885, LOC107822184, LOC107822275, LOC107822335, LOC107822425, LOC107822502, LOC107822535, LOC107822571, LOC107822608, LOC107822695, LOC107822757,
LOC107822780, LOC107822796, LOC107822859, LOC107822948, LOC107823078, LOC107823103, LOC107823184, LOC107823357, LOC107823402, LOC107823577, LOC107823662, LOC107823897, LOC107823960, LOC107823975, LOC107824040, LOC107824086, LOC107824443, LOC107824496, LOC107824689, LOC107824751, LOC107824845, LOC107824995, LOC107825027, LOC107825125, LOC107825264,
LOC107825365, LOC107825428, LOC107825508, LOC107825590, LOC107825616, LOC107825683, LOC107825878, LOC107826042, LOC107826057, LOC107826107, LOC107826170, LOC107826228, LOC107826363, LOC107826407, LOC107826410, LOC107826486, LOC107826585, LOC107826717, LOC107826835, LOC107826895, LOC107826993, LOC107827057, LOC107827059, LOC107827069, LOC107827077,
LOC107827389, LOC107827390, LOC107827420, LOC107827460, LOC107827504, LOC107827517, LOC107827524, LOC107827588, LOC107827668, LOC107827813, LOC107828145, LOC107828174, LOC107828195, LOC107828622, LOC107828687, LOC107828737, LOC107828908, LOC107828922, LOC107828961, LOC107828998, LOC107829316, LOC107829361, LOC107829434, LOC107829529, LOC107829614,
LOC107829730, LOC107829857, LOC107829969, LOC107830174, LOC107830254, LOC107830281, LOC107830285, LOC107830305, LOC107830306, LOC107830624, LOC107830689, LOC107830907, LOC107831043, LOC107831144, LOC107831237, LOC107831281, LOC107831509, LOC107831613, LOC107831850, LOC107831884, LOC107832127, LOC107832181, LOC107832557, LOC107832836, TRNAA-AGC,
TRNAF-GAA, TRNAH-GUG, TRNAK-UUU, TRNAR-UCU, TRNAT-CGU, TRNAV-UAC

Regulon: LOC107782685 targets
